Reactions with no subsystem in Neptunomonas japonica DSM 18939
Subsystem of EMBL GEMs Neptunomonas japonica DSM 18939, a genome-scale metabolic model of Neptunomonas japonica DSM 18939. It holds 22 reactions and 18 genes.

reaction | equation | compartment | EC | gene rule | PMID
ALCD3: Alcohol dehydrogenase (propanol) | Nicotinamide adenine dinucleotide + 1-Propanol ⇌ H+ + Nicotinamide adenine dinucleotide - reduced + Propanal | cytosol | 1.1.1.202 | WP_028468309.1 | -
CYSS2 | O-Acetyl-L-serine + Thiosulfate → Acetate + S-Sulfo-L-cysteine | cytosol | 2.5.1.47 | WP_028470296.1 | -
SCYSSL_1: SCYSSL | 2 Reduced glutathione + S-Sulfo-L-cysteine ⇌ L-Cysteine + Oxidized glutathione + H+ + Sulfite | cytosol | - | - | -
Growth: Biomass reaction | 0.000215957 10-Formyltetrahydrofolate + 0.497466 L-Alanine + 0.000215957 S-Adenosyl-L-methionine + 0.286451 L-Arginine + 0.233442 L-Asparagine + 0.233442 L-Aspartate + 52.4155 ATP + 0.00504062 Calcium + 0.00504062 Chloride + 0.000557809 Coenzyme A + 9.68419e-05 Co2+ + 0.129292 CTP + 0.000686609 Cu2+ + 0.0886878 L-Cysteine + 0.0253397 DATP + 0.0261638 DCTP + 0.0261638 DGTP + 0.0253397 DTTP + 0.000215957 Flavin adenine dinucleotide oxidized + 0.00650293 Fe2+ + 0.00756142 Fe3+ + 0.254849 L-Glutamine + 0.254849 L-Glutamate + 0.59329 Glycine + 0.208303 GTP + 47.0666 H2O + 0.0917461 L-Histidine + 0.281354 L-Isoleucine + 0.189029 Potassium + 0.436303 L-Leucine + 0.332324 L-Lysine + 0.148832 L-Methionine + 0.00840103 Magnesium + 0.000215957 5,10-Methylenetetrahydrofolate + 0.000669178 Mn2+ + 9.68419e-05 Menaquinol 8 + 0.00177318 Nicotinamide adenine dinucleotide + 0.000432883 Nicotinamide adenine dinucleotide phosphate + 0.179414 L-Phenylalanine + 0.214074 L-Proline + 0.000215957 Pyridoxal 5'-phosphate + 0.000215957 Riboflavin + 0.208977 L-Serine + 0.004201 Sulfate + 0.000215957 5,6,7,8-Tetrahydrofolate + 0.000215957 Thiamine diphosphate + 0.245675 L-Threonine + 0.0550478 L-Tryptophan + 0.133541 L-Tyrosine + 0.0968419 Undecaprenyl-diphospho-N-acetylmuramoyl-(N-acetylglucosamine)-L-ala-D-glu-meso-2,6-diaminopimeloyl-D-ala-D-ala + 0.139553 UTP + 0.409798 L-Valine + 0.000330231 Zinc → 52.2462 ADP + 52.2462 H+ + 52.242 Phosphate + 0.749462 Diphosphate | cytosol | - | - | -
CYSTS_2: Cystathionine b synthase | L-Homocysteine + L-Serine → H2O + L Cystathionine | cytosol | - | - | -
CYSTGL_1: Cystathionine g lyase | H2O + L Cystathionine → 2-Oxobutanoate + L-Cysteine + Ammonium | cytosol | - | WP_036552256.1 | -
ECOAH5_2: 3 hydroxyacyl CoA dehydratase  3 hydroxydodecanoyl CoA | (S)-3-Hydroxydodecanoyl-CoA ⇌ H2O + Trans Dodec 2 enoyl CoA | cytosol | - | WP_028470851.1 | -
FLDR: Flavodoxin reductase (NADPH) | H+ + Nicotinamide adenine dinucleotide phosphate - reduced + Flavodoxin (oxidized) - obsolete → Nicotinamide adenine dinucleotide phosphate + Flavodoxin (reduced) - obsolete | cytosol | 1.19.1.1, 1.19.1. | WP_028469866.1 and WP_028470824.1 | -
GRXR: Glutaredoxin reductase | Glutaredoxin (oxidized) + 2 Reduced glutathione → Glutaredoxin (reduced) + Oxidized glutathione | cytosol | 1.8.4.2 | WP_028469959.1 or WP_028470621.1 or WP_028471438.1 | -
KARA1i: Acetohydroxy acid isomeroreductase | (S)-2-Acetolactate + H+ + Nicotinamide adenine dinucleotide phosphate - reduced → (R)-2,3-Dihydroxy-3-methylbutanoate + Nicotinamide adenine dinucleotide phosphate | cytosol | 1.1.1.86 | WP_028469575.1 | -
KAT2: 3-ketoacyl-CoA thiolase | 3-Oxohexanoyl-CoA + Coenzyme A → Acetyl-CoA + Butanoyl-CoA | cytosol | 2.3.1.9 | WP_028469645.1 or WP_028470867.1 | -
HMGCOASi: Hydroxymethylglutaryl CoA synthase (ir) | Acetoacetyl-CoA + Acetyl-CoA + H2O → Coenzyme A + H+ + Hydroxymethylglutaryl CoA | cytosol | 2.3.3.10 | WP_028471426.1 | -
HMGCOARi: Hydroxymethylglutaryl CoA reductase (ir) | 2 H+ + 2 Nicotinamide adenine dinucleotide phosphate - reduced + Hydroxymethylglutaryl CoA → Coenzyme A + 2 Nicotinamide adenine dinucleotide phosphate + R Mevalonate | cytosol | 1.1.1.34 | WP_028471428.1 | -
KAT3: 3-ketoacyl-CoA thiolase | 3-Oxooctanoyl-CoA + Coenzyme A → Acetyl-CoA + Hexanoyl-CoA (n-C6:0CoA) | cytosol | 2.3.1.9 | WP_028469645.1 | -
KAT4: 3-ketoacyl-CoA thiolase | 3-Oxodecanoyl-CoA + Coenzyme A → Acetyl-CoA + Octanoyl-CoA (n-C8:0CoA) | cytosol | 2.3.1.9 | WP_028469645.1 | -
KAT5: 3-ketoacyl-CoA thiolase | 3-Oxododecanoyl-CoA + Coenzyme A → Acetyl-CoA + Decanoyl-CoA (n-C10:0CoA) | cytosol | 2.3.1.9 | WP_028469645.1 | -
KAT6: 3-ketoacyl-CoA thiolase | 3-Oxotetradecanoyl-CoA + Coenzyme A → Acetyl-CoA + Dodecanoyl-CoA (n-C12:0CoA) | cytosol | 2.3.1.9 | WP_028469645.1 | -
KAT7: 3-ketoacyl-CoA thiolase | 3-Oxohexadecanoyl-CoA + Coenzyme A → Acetyl-CoA + Tetradecanoyl-CoA (n-C14:0CoA) | cytosol | 2.3.1.9 | WP_028469645.1 | -
MMSAD1_1: Methylmalonate semialdehyde dehydrogenase | Coenzyme A + Nicotinamide adenine dinucleotide + 2R 2 Methyl 3 oxopropanoate → CO2 + Nicotinamide adenine dinucleotide - reduced + Propanoyl-CoA | cytosol | - | WP_028467851.1 | -
OP4ENH3 | H2O + 2-Oxopent-4-enoate → 4-Hydroxy-2-oxopentanoate | cytosol | 4.2.1.80 | WP_028471149.1 | -
HOPNTAL3 | 4-Hydroxy-2-oxopentanoate → Acetaldehyde + Pyruvate | cytosol | 4.1.3.39 | WP_028471151.1 | -
SDPTAi: Succinyldiaminopimelate transaminase | L-Glutamate + N-Succinyl-2-L-amino-6-oxoheptanedioate → 2-Oxoglutarate + N-Succinyl-LL-2,6-diaminoheptanedioate | cytosol | 2.6.1.17 | WP_028468566.1 | -

Genes: WP_028468309.1, WP_028470296.1, WP_036552256.1, WP_028470851.1, WP_028469866.1, WP_028470824.1, WP_028469959.1, WP_028470621.1, WP_028471438.1, WP_028471428.1, WP_028471426.1, WP_028471151.1, WP_028469575.1, WP_028469645.1, WP_028470867.1, WP_028467851.1, WP_028471149.1, WP_028468566.1